A KEGG organism pathway
Organism: Oxalobacter formigenes (Prokaryotes > Bacteria > Betaproteobacteria > Oxalobacter)
Derived from the reference map by orthology, which does not show that the pathway is active here.

## Reaction sequence 1
Step 1: L-Glutamate => 4-Aminobutanoate. L-Glutamate <=> 4-Aminobutanoate + CO2 (R00261, EC 4.1.1.15). Catalysed by glutamate decarboxylase: gadB (BRW83_2031).
Step 2: 4-Aminobutanoate <=> Succinate semialdehyde. 4-Aminobutanoate + 2-Oxoglutarate <=> Succinate semialdehyde + L-Glutamate (R01648, EC 2.6.1.19). Catalysed by 4-aminobutyrate aminotransferase / (S)-3-amino-2-methylpropionate transaminase / 5-aminovalerate transaminase: davT (BRW83_0694).
Step 3: Succinate semialdehyde => Succinate. Succinate semialdehyde + NAD+ + H2O <=> Succinate + NADH + H+ (R00713, EC 1.2.1.16). Catalysed by succinate-semialdehyde dehydrogenase / glutarate-semialdehyde dehydrogenase: gabD (BRW83_1703). Alternatively: Succinate semialdehyde + NADP+ + H2O <=> Succinate + NADPH + H+ (R00714, EC 1.2.1.16, 1.2.1.79). Catalysed by succinate-semialdehyde dehydrogenase / glutarate-semialdehyde dehydrogenase: gabD.

## Further reactions
L-Glutamate <=> Ammonia + 2-Oxoglutarate. L-Glutamate + NADP+ + H2O <=> 2-Oxoglutarate + Ammonia + NADPH + H+ (R00248, EC 1.4.1.13, 1.4.1.4). Catalysed by glutamate dehydrogenase (NADP+): gdhA (BRW83_0669); glutamate synthase (NADPH) large chain: gltB (BRW83_0724); glutamate synthase (NADPH) small chain: gltD (BRW83_0725).
L-Glutamine + 2-Oxoglutarate => L-Glutamate. 2 L-Glutamate + NADP+ <=> L-Glutamine + 2-Oxoglutarate + NADPH + H+ (R00114, EC 1.4.1.13). Catalysed by glutamate synthase (NADPH) large chain: gltB; glutamate synthase (NADPH) small chain: gltD.
L-Glutamine => Ammonia + L-Glutamate. L-Glutamine + H2O <=> L-Glutamate + Ammonia (R00256, EC 3.5.1.2, 6.3.5.5). Catalysed by glutaminase: glsA1 (BRW83_2032); carbamoyl-phosphate synthase large subunit: carB (BRW83_0967); carbamoyl-phosphate synthase small subunit: carA (BRW83_0966).
L-Glutamine => Carbamoyl phosphate. 2 ATP + L-Glutamine + HCO3- + H2O <=> 2 ADP + Orthophosphate + L-Glutamate + Carbamoyl phosphate (R00575, EC 6.3.5.5). Catalysed by carbamoyl-phosphate synthase large subunit: carB; carbamoyl-phosphate synthase small subunit: carA.
L-Glutamine => D-Glucosamine 6-phosphate. L-Glutamine + D-Fructose 6-phosphate <=> L-Glutamate + D-Glucosamine 6-phosphate (R00768, EC 2.6.1.16). Catalysed by glutamine---fructose-6-phosphate transaminase (isomerizing): glmS (BRW83_0340).
L-Glutamine => 5-Phosphoribosylamine. 5-Phosphoribosylamine + Diphosphate + L-Glutamate <=> L-Glutamine + 5-Phospho-alpha-D-ribose 1-diphosphate + H2O (R01072, EC 2.4.2.14). Catalysed by amidophosphoribosyltransferase: purF (BRW83_0773).
L-Alanine <=> Pyruvate. L-Alanine + 2-Oxoglutarate <=> Pyruvate + L-Glutamate (R00258, EC 2.6.1.2). Catalysed by alanine-synthesizing transaminase: alaA (BRW83_1039).
L-Alanine => Pyruvate. L-Alanine + Glyoxylate <=> Pyruvate + Glycine (R00369, EC 2.6.1.44). Catalysed by alanine-glyoxylate transaminase / serine-glyoxylate transaminase / serine-pyruvate transaminase: pucG_1 (BRW83_0220), pucG_2 (BRW83_0558).
L-Aspartate => Oxaloacetate. L-Aspartate + H2O + Oxygen <=> Oxaloacetate + Ammonia + Hydrogen peroxide (R00357, EC 1.4.3.16). Catalysed by L-aspartate oxidase: nadB (BRW83_1212).
L-Asparagine => L-Aspartate. L-Asparagine + H2O <=> L-Aspartate + Ammonia (R00485, EC 3.5.1.1). Catalysed by L-asparaginase: ansB (BRW83_0378).
L-Aspartate => N6-(1,2-Dicarboxyethyl)-AMP. GTP + IMP + L-Aspartate <=> GDP + Orthophosphate + N6-(1,2-Dicarboxyethyl)-AMP (R01135, EC 6.3.4.4). Catalysed by adenylosuccinate synthase: purA (BRW83_2078).
N6-(1,2-Dicarboxyethyl)-AMP => Fumarate. N6-(1,2-Dicarboxyethyl)-AMP <=> Fumarate + AMP (R01083, EC 4.3.2.2). Catalysed by adenylosuccinate lyase: purB (BRW83_0555).
L-Aspartate => N-Carbamoyl-L-aspartate. Carbamoyl phosphate + L-Aspartate <=> Orthophosphate + N-Carbamoyl-L-aspartate (R01397, EC 2.1.3.2). Catalysed by aspartate carbamoyltransferase catalytic subunit: pyrB (BRW83_0829).
L-Aspartate => N-(L-Arginino)succinate. ATP + L-Citrulline + L-Aspartate <=> AMP + Diphosphate + N-(L-Arginino)succinate (R01954, EC 6.3.4.5). Catalysed by argininosuccinate synthase: argG (BRW83_0424).
N-(L-Arginino)succinate => Fumarate. N-(L-Arginino)succinate <=> Fumarate + L-Arginine (R01086, EC 4.3.2.1). Catalysed by argininosuccinate lyase: argH (BRW83_0032).

## Compounds on the reference map, across all species
Ammonia; Pyruvate; L-Glutamate; 2-Oxoglutarate; Oxaloacetate; L-Alanine; Succinate; L-Aspartate; L-Glutamine; Fumarate; L-Asparagine; Citrate; Carbamoyl phosphate; Succinate semialdehyde; 4-Aminobutanoate; D-Glucosamine 6-phosphate; D-Aspartate; N-Carbamoyl-L-aspartate; 2-Oxoglutaramate; N-Acetyl-L-aspartate; 2-Oxosuccinamate; 5-Phosphoribosylamine; N-(L-Arginino)succinate; N6-(1,2-Dicarboxyethyl)-AMP; (S)-1-Pyrroline-5-carboxylate; N-Acetylaspartylglutamate; beta-Citryl-L-glutamate; N-Acetylaspartylglutamylglutamate

The pathway described above: Alanine, aspartate and glutamate metabolism - Oxalobacter formigenes
KEGG pathway ofo00250
Class: Metabolism > Amino acid metabolism

## Modules complete in this genome
GABA (gamma-Aminobutyrate) shunt (M00027)

## Related pathways
Glycolysis / Gluconeogenesis; Citrate cycle (TCA cycle); Arginine biosynthesis; Purine metabolism; Pyrimidine metabolism; Glycine, serine and threonine metabolism; Monobactam biosynthesis; Lysine biosynthesis; Arginine and proline metabolism; Histidine metabolism; beta-Alanine metabolism; Cyanoamino acid metabolism; D-Amino acid metabolism; Glutathione metabolism; Amino sugar and nucleotide sugar metabolism; Pyruvate metabolism; Glyoxylate and dicarboxylate metabolism; Butanoate metabolism; C5-Branched dibasic acid metabolism; Nicotinate and nicotinamide metabolism; Pantothenate and CoA biosynthesis; Porphyrin metabolism; Nitrogen metabolism
